IMP biosynthesis via salvage pathway in Sulfitobacter alexandrii

Class: Purine metabolism. Proteins placed by automatic annotation (unreviewed entries).

Sub-pathway: IMP from hypoxanthine
Step 1 of 1: hypoxanthine phosphoribosyltransferase (EC 2.4.2.8). Genes: BOO69_07690 (A0A1J0WM32)
  IMP + diphosphate = hypoxanthine + 5-phospho-alpha-D-ribose 1-diphosphate [RHEA:17973]
  GMP + diphosphate = guanine + 5-phospho-alpha-D-ribose 1-diphosphate [RHEA:25424]
